Protein homeostasis > protein quality control > ribosome-associated chaperone activities > co-chaperone (Jjj1)
Erigeron canadensis, MapMan bin assignment (PLAZA 5.0)

Identifier: 19.1.2.2
Parent bin: Protein homeostasis > protein quality control > ribosome-associated chaperone activities

Genes assigned to this bin (2):
- ECA232G3573
- ECA240G2921
